Organism: Tarenaya hassleriana
Source: MapMan bin assignment (PLAZA 5.0)

Histone methylase (1):
THA.LOC104803893

Calcium sensor (1):
THA.LOC104800943

MapMan bin: External stimuli response > drought > stomatal closure signalling
Identifier: 26.5.1
Parent bin: External stimuli response > drought
Child terms with annotated genes: External stimuli response > drought > stomatal closure signalling > histone methylase (CAU1/PRMT5) (1); External stimuli response > drought > stomatal closure signalling > calcium sensor (CAS) (1)
